Glutathione metabolism - Corynebacterium aquilae
KEGG pathway caqu00480
Organism: Corynebacterium aquilae (Prokaryotes > Bacteria > Actinomycetota > Corynebacterium)
The steps and any description are KEGG's general ones. This genome's genes are matched to them by orthology.
Class: Metabolism > Metabolism of other amino acids

## Reactions
* L-Glutamate => gamma-L-Glutamyl-L-cysteine. ATP + L-Glutamate + L-Cysteine <=> ADP + Orthophosphate + gamma-L-Glutamyl-L-cysteine (R00894, EC 6.3.2.2). Catalysed by glutamate---cysteine ligase / carboxylate-amine ligase: CAQU_11210.
* Glutathione => Glutathione disulfide. Hydrogen peroxide + 2 Glutathione <=> Glutathione disulfide + 2 H2O (R00274, EC 1.11.1.9). Catalysed by glutathione peroxidase: CAQU_10685.
* Cys-Gly => Glycine + L-Cysteine. Cys-Gly + H2O <=> L-Cysteine + Glycine (R00899, EC 3.4.11.1, 3.4.11.2). Catalysed by leucyl aminopeptidase: CAQU_08675; aminopeptidase N: CAQU_09540.
* R-S-Cysteinylglycine => S-Substituted L-cysteine + Glycine. R-S-Cysteinylglycine + H2O <=> S-Substituted L-cysteine + Glycine (R04951, EC 3.4.11.1, 3.4.11.2). Catalysed by leucyl aminopeptidase: CAQU_08675; aminopeptidase N: CAQU_09540.
* NADP+ => NADPH. Isocitrate + NADP+ <=> 2-Oxoglutarate + CO2 + NADPH + H+ (R00267, EC 1.1.1.42). Catalysed by isocitrate dehydrogenase: CAQU_02520.
* NADP+ => NADPH. 6-Phospho-D-gluconate + NADP+ <=> D-Ribulose 5-phosphate + CO2 + NADPH + H+ (R01528, EC 1.1.1.44). Catalysed by 6-phosphogluconate dehydrogenase: CAQU_06160.
* NADP+ => NADPH. beta-D-Glucose 6-phosphate + NADP+ <=> D-Glucono-1,5-lactone 6-phosphate + NADPH + H+ (R02736, EC 1.1.1.363, 1.1.1.49). Catalysed by glucose-6-phosphate 1-dehydrogenase: CAQU_06710.
